Organism: Davidia involucrata
Source: MapMan bin assignment (PLAZA 5.0)

Genes assigned to this bin (6):
Dinv09652, Dinv10594, Dinv16787, Dinv28674, Dinv38956, Dinv40693

MapMan bin: Protein modification > phosphorylation > TKL protein kinase superfamily > LRR-VI protein kinase families > protein kinase (LRR-VI-2)
Identifier: 18.4.1.6.2
Parent bin: Protein modification > phosphorylation > TKL protein kinase superfamily > LRR-VI protein kinase families
